Amino acid metabolism > degradation > arginine > arginase
Chenopodium quinoa, MapMan bin assignment (PLAZA 5.0)

Identifier: 4.2.1.1
Parent bin: Amino acid metabolism > degradation > arginine

Genes assigned to this bin (2):
- LOC110713884 (arginase 1, mitochondrial-like)
- LOC110721449 (arginase 1, mitochondrial-like)
